A KEGG organism pathway
Organism: Francisella tularensis subsp. novicida U112 (Prokaryotes > Bacteria > other Gammaproteobacteria > Francisella)
The steps and any description are KEGG's general ones. This genome's genes are matched to them by orthology.

[Reaction sequence 1]
(1) Pyruvate => (S)-2-Acetolactate. (S)-2-Acetolactate + CO2 <=> 2 Pyruvate (R00226, EC 2.2.1.6). Catalysed by acetolactate synthase I/II/III large subunit: ilvB (FTN_1042); acetolactate synthase I/III small subunit: ilvN (FTN_1041).
(2) (S)-2-Acetolactate <=> 3-Hydroxy-3-methyl-2-oxobutanoic acid (R05071, EC 1.1.1.86). Catalysed by ketol-acid reductoisomerase: ilvC (FTN_1040).
(3) 3-Hydroxy-3-methyl-2-oxobutanoic acid <=> (R)-2,3-Dihydroxy-3-methylbutanoate. (R)-2,3-Dihydroxy-3-methylbutanoate + NADP+ <=> 3-Hydroxy-3-methyl-2-oxobutanoic acid + NADPH + H+ (R04440, EC 1.1.1.86). Catalysed by ketol-acid reductoisomerase: ilvC.
- Alternative to steps 2-3: (S)-2-Acetolactate => (R)-2,3-Dihydroxy-3-methylbutanoate. (R)-2,3-Dihydroxy-3-methylbutanoate + NADP+ <=> (S)-2-Acetolactate + NADPH + H+ (R04439, EC 1.1.1.86). Catalysed by ketol-acid reductoisomerase: ilvC.
(4) (R)-2,3-Dihydroxy-3-methylbutanoate => 3-Methyl-2-oxobutanoic acid. (R)-2,3-Dihydroxy-3-methylbutanoate <=> 3-Methyl-2-oxobutanoic acid + H2O (R04441, EC 4.2.1.9). Catalysed by dihydroxy-acid dehydratase: ilvD (FTN_1043).
(5) 3-Methyl-2-oxobutanoic acid => L-Valine. L-Valine + 2-Oxoglutarate <=> 3-Methyl-2-oxobutanoic acid + L-Glutamate (R01214, EC 2.6.1.42). Catalysed by branched-chain amino acid aminotransferase: ilvE (FTN_0063).
(6) New starting compound: 2-Oxobutanoate => (S)-2-Aceto-2-hydroxybutanoate. Pyruvate + 2-Oxobutanoate <=> (S)-2-Aceto-2-hydroxybutanoate + CO2 (R08648, EC 2.2.1.6). Catalysed by acetolactate synthase I/II/III large subunit: ilvB; acetolactate synthase I/III small subunit: ilvN.
(7) (S)-2-Aceto-2-hydroxybutanoate <=> (R)-3-Hydroxy-3-methyl-2-oxopentanoate (R05069, EC 1.1.1.86). Catalysed by ketol-acid reductoisomerase: ilvC.
(8) (R)-3-Hydroxy-3-methyl-2-oxopentanoate <=> (R)-2,3-Dihydroxy-3-methylpentanoate. (R)-2,3-Dihydroxy-3-methylpentanoate + NADP+ <=> (R)-3-Hydroxy-3-methyl-2-oxopentanoate + NADPH + H+ (R05068, EC 1.1.1.86). Catalysed by ketol-acid reductoisomerase: ilvC.
(9) (R)-2,3-Dihydroxy-3-methylpentanoate => (S)-3-Methyl-2-oxopentanoic acid. (R)-2,3-Dihydroxy-3-methylpentanoate <=> (S)-3-Methyl-2-oxopentanoic acid + H2O (R05070, EC 4.2.1.9). Catalysed by dihydroxy-acid dehydratase: ilvD.
(10) (S)-3-Methyl-2-oxopentanoic acid => L-Isoleucine. L-Isoleucine + 2-Oxoglutarate <=> (S)-3-Methyl-2-oxopentanoic acid + L-Glutamate (R02199, EC 2.6.1.42). Catalysed by branched-chain amino acid aminotransferase: ilvE.

[Reaction sequence 2]
(1) 3-Methyl-2-oxobutanoic acid + Acetyl-CoA => alpha-Isopropylmalate. alpha-Isopropylmalate + CoA <=> Acetyl-CoA + 3-Methyl-2-oxobutanoic acid + H2O (R01213, EC 2.3.3.13). Catalysed by 2-isopropylmalate synthase: leuA (FTN_0062).
(2) alpha-Isopropylmalate <=> (2R,3S)-3-Isopropylmalate. alpha-Isopropylmalate <=> 2-Isopropylmaleate + H2O (R03968, EC 4.2.1.33). Catalysed by 3-isopropylmalate/(R)-2-methylmalate dehydratase large subunit: leuC (FTN_0061); 3-isopropylmalate/(R)-2-methylmalate dehydratase small subunit: leuD (FTN_0060). Then: (2R,3S)-3-Isopropylmalate <=> 2-Isopropylmaleate + H2O (R04001, EC 4.2.1.33). Catalysed by 3-isopropylmalate/(R)-2-methylmalate dehydratase large subunit: leuC; 3-isopropylmalate/(R)-2-methylmalate dehydratase small subunit: leuD.
(3) (2R,3S)-3-Isopropylmalate => 4-Methyl-2-oxopentanoate. (2R,3S)-3-Isopropylmalate + NAD+ <=> (2S)-2-Isopropyl-3-oxosuccinate + NADH + H+ (R04426, EC 1.1.1.85). Catalysed by 3-isopropylmalate dehydrogenase: leuB (FTN_0059). Then: 4-Methyl-2-oxopentanoate + CO2 <=> (2S)-2-Isopropyl-3-oxosuccinate (R01652). Non-enzymatic.

[Reaction sequence 3 (genes listed for only part of it)]
(1) Pyruvate => (R)-2-Methylmalate. Reaction R07399. No gene is listed for this step.
(2) (R)-2-Methylmalate => 2-Methylmaleate. (R)-2-Methylmalate <=> 2-Methylmaleate + H2O (R03896, EC 4.2.1.35). Catalysed by 3-isopropylmalate/(R)-2-methylmalate dehydratase large subunit: leuC; 3-isopropylmalate/(R)-2-methylmalate dehydratase small subunit: leuD.
(3) 2-Methylmaleate => D-erythro-3-Methylmalate. 2-Methylmaleate + H2O <=> D-erythro-3-Methylmalate (R03898, EC 4.2.1.35). Catalysed by 3-isopropylmalate/(R)-2-methylmalate dehydratase large subunit: leuC; 3-isopropylmalate/(R)-2-methylmalate dehydratase small subunit: leuD.
(4) D-erythro-3-Methylmalate => 2-Oxobutanoate. 2-Oxobutanoate + CO2 + NADH + H+ <=> D-erythro-3-Methylmalate + NAD+ (R00994, EC 1.1.1.85). Catalysed by 3-isopropylmalate dehydrogenase: leuB.

[Further reactions]
- L-Leucine <=> 4-Methyl-2-oxopentanoate. L-Leucine + 2-Oxoglutarate <=> 4-Methyl-2-oxopentanoate + L-Glutamate (R01090, EC 2.6.1.42). Catalysed by branched-chain amino acid aminotransferase: ilvE.

The pathway described above: Valine, leucine and isoleucine biosynthesis - Francisella tularensis subsp. novicida U112
KEGG pathway ftn00290
Class: Metabolism > Amino acid metabolism

[Modules complete in this genome]
- Valine/isoleucine biosynthesis, pyruvate => valine / 2-oxobutanoate => isoleucine (M00019)
- Leucine biosynthesis, 2-oxoisovalerate => 2-oxoisocaproate (M00432)
